Organism: Parastagonospora nodorum SN15. Proteins placed by automatic annotation (unreviewed entries).

Sub-pathway: D-glucuronate from myo-inositol
Step 1 of 1: inositol oxygenase (EC 1.13.99.1). Genes: JI435_074760 (A0A7U2EWW1)
  myo-inositol + O2 = D-glucuronate + H2O + H(+) [RHEA:23696]

Pathway: myo-inositol degradation into D-glucuronate (polyol metabolism) in Parastagonospora nodorum SN15.
